# Protein homeostasis > ubiquitin-proteasome system > ubiquitin-fold protein conjugation > UFM conjugation > UFM-ligase E3 protein

Organism: Salvia bowleyana
Source: MapMan bin assignment (PLAZA 5.0)

Genes assigned to this bin (2):
- SalBow3G0177
- SalBow3G3271

Identifier: 19.2.2.6.4
Parent bin: Protein homeostasis > ubiquitin-proteasome system > ubiquitin-fold protein conjugation > UFM conjugation
